MapMan bin: Chromatin organisation > post-translational histone modification > histone acetylation > NuA4 histone acetyltransferase complex > TINTIN module
Species: Zea mays
Database: MapMan bin assignment (MapMan store resource 537)
Identifier: 12.3.2.1.3
Parent bin: Chromatin organisation > post-translational histone modification > histone acetylation > NuA4 histone acetyltransferase complex
Child terms with annotated genes: Chromatin organisation > post-translational histone modification > histone acetylation > NuA4 histone acetyltransferase complex > TINTIN module > component EAF7 (1); Chromatin organisation > post-translational histone modification > histone acetylation > NuA4 histone acetyltransferase complex > TINTIN module > methylation reader component MRG (1)

Chromatin organisation > post-translational histone modification > histone acetylation > NuA4 histone acetyltransferase complex > TINTIN module > component EAF7 (1):
- LOC100273660 (uncharacterized LOC100273660)

Chromatin organisation > post-translational histone modification > histone acetylation > NuA4 histone acetyltransferase complex > TINTIN module > methylation reader component MRG (1):
- LOC100282973 (uncharacterized LOC100282973)
